Solute transport > carrier-mediated transport > IT superfamily > DASS family > dicarboxylate:malate antiporter (DIT)
Aegilops tauschii, MapMan bin assignment (PLAZA 5.0)

Identifier: 24.2.7.1.2
Parent bin: Solute transport > carrier-mediated transport > IT superfamily > DASS family

Genes assigned to this bin (2):
- AET5Gv20252100
- AET7Gv20695500
